Organism: Secundilactobacillus malefermentans CBA3618, genome GCF_008033155.1 (Bacilli); 3 of 10 orthologous groups of one pathway present.

- AcoB, Pyruvate/2-oxoglutarate/acetoin dehydrogenase complex, dehydrogenase (E1) component, beta subunit (COG0022; EC 1.2.4.1): FGL90_RS00795 (WP_010620069.1, 325 aa)
- AceF, Pyruvate/2-oxoglutarate dehydrogenase complex, dihydrolipoamide acyltransferase (E2) component (COG0508; EC 2.3.1.12): FGL90_RS00790 (WP_147656498.1, 434 aa)
- AcoA, TPP-dependent pyruvate or acetoin dehydrogenase subunit alpha (COG1071; EC 1.2.4.1): FGL90_RS00800 (WP_010620070.1, 373 aa)
Not found in this genome: PorA (COG0674), PorB (COG1013), PorG (COG1014), PorD (COG1144), PflD (COG1882), AceE (COG2609), PDC1 (COG3961)

Pathway or system: Pyruvate oxidation.
